ATP-dependent chromatin remodeling - Encephalitozoon romaleae
KEGG pathway ero03082
Organism: Encephalitozoon romaleae (Eukaryotes > Fungi > Fungi incertae sedis > Microsporidia)
Derived from the reference map by orthology, which does not show that the pathway is active here.
Class: Genetic Information Processing > Chromosome

## Genes
* EROM_070700: putative histone acetyltransferase [K10752]
* EROM_031240: histone deacetylase 1 [K06067; EC 3.5.1.98]
* EROM_050320: RSC chromatin remodeling complex subunit RSC8 [K11649]
* EROM_041190: hypothetical protein [K11650]
* EROM_091930: putative transcriptional activator [K11665; EC 5.6.2.-]
* EROM_041400: hypothetical protein [K11667]
* EROM_090780: TIP49-like DNA helicase [K04499; EC 5.6.2.4]
* EROM_111160: DNA helicase TIP49 TBP-interacting protein [K11338; EC 5.6.2.3]
* EROM_050370: actin-like protein [K11672]
* EROM_031490: transcription initiation factor IIF auxiliary subunit [K11341]
* EROM_020640: histone H2A [K11251]
* EROM_050540: PI3/PI4 protein kinase [K08874]
* EROM_090690: histone acetyltransferase [K11304; EC 2.3.1.48]
